Organism: Massilia eburnea. Proteins placed by automatic annotation (unreviewed entries).

Sub-pathway: XMP from IMP
Step 1 of 1: IMP dehydrogenase (EC 1.1.1.205). Genes: guaB (GM658_22745, A0A6L6QMV1)
  IMP + NAD(+) + H2O = XMP + NADH + H(+) [RHEA:11708]

Pathway: XMP biosynthesis via de novo pathway (purine metabolism) in Massilia eburnea.
